Regulatory circuits of STAT3 signaling
Organism: Sus scrofa. WikiPathways WP4538.
This pathway was inferred from Homo sapiens pathway WP4538.gpml (WP4538_r129731) with a 97.0% conversion rate.
Classified as: Jak-Stat signaling pathway; regulatory pathway

STAT3 activation works through phosphorylation on at tyrosine 705 by a variety of adaptor kinases (JAK1, JAK2, JAK3, TYK2, SRC), resulting in dimers of STAT3 that translocates into the nucleus. Those adaptor kinases can be activated by a variety of receptors in response to cytokines or growth factors. Besides, an additional phosphate group can be added at serine 727 on each STAT3 (by MAPKs, mTOR, PKC), which enhances the transcriptional activity of STAT3 or directs STAT3 towards the mitochondria. Inside the nucleus, the STAT3 dimers are regulated by a variety of modifying factors, such as acetylation at lysine 685 by histone acetyltransferases, methylation at lysine 140 by histone methyltransferases to favor or impair STAT3 transcriptional activity, respectively. Other regulators of STAT3 include phosphatases (such as PTPRD, SOCS3, TRIM28, PIAS3) and miRNAs.

Interactions (the order is not curated; it follows the arrows of the diagram):
1. IL20RB:IL20RA complex binds JAK2
2. IL20RB:IL20RA complex binds JAK1
3. IL20RB:IL20RA complex binds TYK2
4. IFNAR1:IFNAR2 complex binds JAK1
5. IFNAR1:IFNAR2 complex binds TYK2
6. CSF2RB:IL3RA complex binds JAK2
7. IL2RA:IL2RB:IL2RG complex binds JAK1
8. IL2RA:IL2RB:IL2RG complex binds JAK3
9. IL7R:IL2RG complex binds JAK1
10. IL7R:IL2RG complex binds JAK3
11. EGFR binds JAK1
12. EGFR binds JAK2
13. EGFR binds SRC
14. IFNGR1:IFNGR2 complex binds JAK2
15. IFNGR1:IFNGR2 complex binds JAK1
16. IFNGR1:IFNGR2 complex binds TYK2
17. IL22RA1:IL10RB complex binds JAK2
18. IL22RA1:IL10RB complex binds JAK1
19. IL22RA1:IL10RB complex binds TYK2
20. 2xGHR complex binds TYK2
21. 2xGHR complex binds JAK2
22. 2xPDGFRA complex binds JAK1
23. 2xPDGFRA complex binds JAK2
24. 2xPDGFRA complex binds SRC
25. IL6ST binds TYK2
26. IL6ST binds JAK1
27. IL6ST binds JAK2
28. IL15RA:IL2RB:IL2RG complex binds JAK1
29. IL15RA:IL2RB:IL2RG complex binds JAK3
30. 2xIL10RA:2xIL10RB complex binds JAK2
31. 2xIL10RA:2xIL10RB complex binds JAK1
32. 2xIL10RA:2xIL10RB complex binds TYK2
33. IL22RA1:IL20RB complex binds JAK2
34. IL22RA1:IL20RB complex binds JAK1
35. IL22RA1:IL20RB complex binds TYK2
36. IL9R:IL2RG complex binds JAK1
37. IL9R:IL2RG complex binds JAK3
38. 2xMPL complex binds TYK2
39. 2xMPL complex binds JAK2
40. PDGFRA:PDGFRB complex binds JAK1
41. PDGFRA:PDGFRB complex binds JAK2
42. PDGFRA:PDGFRB complex binds SRC
43. CSF2RA (LOC100620339):CSF2RB complex binds JAK2
44. (AGTR1, F2RL3, F2RL2, AGTR2, F2R) binds JAK2
45. IFNLR1:IL10RB complex binds JAK2
46. IFNLR1:IL10RB complex binds JAK1
47. IFNLR1:IL10RB complex binds TYK2
48. 2xCSF3R complex binds TYK2
49. 2xCSF3R complex binds JAK2
50. IL21R:IL2RG complex binds JAK1
51. IL21R:IL2RG complex binds JAK3
52. 2xPDGFRB complex binds JAK1
53. 2xPDGFRB complex binds JAK2
54. 2xPDGFRB complex binds SRC
55. STAT3 modifies STAT3 {P} (stimulated by TYK2, JAK1, JAK2, JAK3, SRC)
56. STAT3 {P} -> 2xSTAT3 {P} complex (bound by STAT3 {P})
57. 2xSTAT3 {P} complex modifies 2xSTAT3 {P} complex (stimulated by (MAPK1, MAPK14, MAPK15, MAPK12, MAPK9, MAPK8, MAPK7, MAPK6, MAPK3, MAPK11, MAPK10, MAPK13, MAPK4), MLST8:MTOR:AKT1S1:RPTOR:DEPTOR complex, MAPKAP1:MLST8:RICTOR:MTOR complex, PRKCB)
58. 2xSTAT3 {P} complex -> 2xSTAT3 {P} complex (dashed line; Translocation)
59. 2xSTAT3 {P} complex modifies 2xSTAT3 {P} complex (stimulated by TRIM28 [nucleus])
60. 2xSTAT3 {P} complex modifies STAT3 {P, M}:STAT3 {M, P} complex (stimulated by SETD7 [nucleus])
61. 2xSTAT3 {P} complex modifies 2xSTAT3 {P, A} complex (stimulated by CREBBP [nucleus])
62. 2xSTAT3 {P} complex modifies 2xSTAT3 {P, M} complex (stimulated by SETD7 [nucleus])
63. 2xSTAT3 {P} complex modifies 2xSTAT3 {A, P} complex (stimulated by CREBBP [nucleus])
64. placeholder miR-19a -| SOCS3
65. SOCS3 -| TYK2
66. SOCS3 -| JAK1
67. SOCS3 -| JAK2
68. placeholder miR-135a-5p miR-17-5p miR-29b miR-124 miR-519a -| PTPRD
69. placeholder miR-135a-5p miR-17-5p miR-29b miR-124 miR-519a -| STAT3
70. STAT3 -| STMN1
71. placeholder miR-7a -> SOCS3
72. placeholder miR-7a -| STAT3
73. STAT3 modifies STAT3 {P} (stimulated by MLST8:MTOR:AKT1S1:RPTOR:DEPTOR complex, (MAPK1, MAPK14, MAPK15, MAPK12, MAPK9, MAPK8, MAPK7, MAPK6, MAPK3, MAPK11, MAPK10, MAPK13, MAPK4), PRKCB, MAPKAP1:MLST8:RICTOR:MTOR complex)
74. STAT3 {P} -> mitochondria (dashed line; Translocation)
75. STAT3 {P} modifies STAT3 (stimulated by (DUSP2, PTPRC, PTPRT, PTPRD))
76. PIAS3 [nucleus] -| 2xSTAT3 {P} complex
77. PIAS3 [nucleus] -| 2xSTAT3 {P, M} complex
78. PIAS3 [nucleus] -| STAT3 {P, M}:STAT3 {M, P} complex
79. PIAS3 [nucleus] -| 2xSTAT3 {A, P} complex
80. PIAS3 [nucleus] -| 2xSTAT3 {P, A} complex

Also drawn, without a connecting line: IL5RA:CSF2RB complex

Genes and proteins (77): DUSP2, GHR, IFNAR1, IL2RA, IL7R, PTPRC, MAPK1, CSF2RB, SOCS3, IFNGR1, MAPKAP1, MAPK14, CREBBP, SRC, MAPK15, PDGFRB, MAPK12, OSMR, SETD7, IL10RA, MAPK9, IL2RB, TRIM28, IL20RB, IL2RG, JAK2, LOC100620339, PDGFRA, CSF3R, AGTR1, IL12RB2, MAPK8, IL15RA, IL10RB, EGFR, MLST8, F2RL3, F2RL2, STAT3, MAPK7, IL22RA1, IFNLR1, MTOR, MAPK6, LIFR, CTF1, AGTR2, IL20RA, IL6R, AKT1S1, MPL, RICTOR, PTPRT, IL6ST, STMN1, IL27RA, PRKCB, IL21R, RPTOR, MAPK3, IFNGR2, PTPRD, F2R, MAPK11, MAPK10, DEPTOR, PIAS3, MAPK13, IL9R, IFNAR2, IL11RA, CNTFR, IL5RA, MAPK4, JAK1, TYK2, JAK3

Diagram labels: Type II receptors; Receptors with shared Bc (CSF2RB)-subunit; Receptors with shared yc (IL2RG)-subunit; Receptor tyrosine kinases; Homodimeric cytokine receptors; Receptors with shared GP130 (IL6ST) subunit; G-protein coupled receptors; dephosphorylation; phosphorilation; Translocation; Nucleus; dephosphorilation; methylation; acetylation
Notes on components:
- EGFR: GM-CSFR(homodimericIL-20R,IL-22R,EGFR,PDGFR
- IL27RA: IL-27R,IL-35R,IL-21R(sharedsubunit)
- CNTFR: CNTFR,CT-1R,ycsubunit)
References:
- Roca Suarez AA et al. (2018) Viral manipulation of STAT3: Evade, exploit, and injure. PLoS Pathog. PMID 29543893